# O-Antigen repeat unit biosynthesis - Anabaenopsis elenkinii
KEGG pathway aee00542
Organism: Anabaenopsis elenkinii (Prokaryotes > Bacteria > Cyanobacteriota > Anabaenopsis)
The steps and any description are KEGG's general ones. This genome's genes are matched to them by orthology.
Class: Metabolism > Glycan biosynthesis and metabolism

## Genes
* IM676_14620: undecaprenyl/decaprenyl-phosphate alpha-N-acetylglucosaminyl 1-phosphate transferase [K02851; EC 2.7.8.33, 2.7.8.35]
